Cationic antimicrobial peptide (CAMP) resistance - Paenibacillus rhizovicinus
KEGG pathway prz01503
Organism: Paenibacillus rhizovicinus (Prokaryotes > Bacteria > Bacilli > Paenibacillus)
The steps and any description are KEGG's general ones. This genome's genes are matched to them by orthology.
Class: Human Diseases > Drug resistance: antimicrobial

[Genes]
GZH47_01060: N-acetylmuramoyl-L-alanine amidase [K01448; EC 3.5.1.28]
GZH47_10955: SH3 domain-containing protein [K01448; EC 3.5.1.28]
cwlD (GZH47_19040): N-acetylmuramoyl-L-alanine amidase CwlD [K01448; EC 3.5.1.28]
GZH47_28135: N-acetylmuramoyl-L-alanine amidase [K01448; EC 3.5.1.28]
GZH47_28950: AMIN domain-containing protein [K01448; EC 3.5.1.28]
GZH47_29835: N-acetylmuramoyl-L-alanine amidase [K01448; EC 3.5.1.28]
GZH47_29850: efflux RND transporter periplasmic adaptor subunit [K03585]
GZH47_07370: trypsin-like serine protease [K04771; EC 3.4.21.107]
GZH47_14550: trypsin-like serine protease [K04771; EC 3.4.21.107]
GZH47_16415: PDZ domain-containing protein [K04771; EC 3.4.21.107]
mprF (GZH47_01125): bifunctional lysylphosphatidylglycerol flippase/synthetase MprF [K14205; EC 2.3.2.3]
